EMBL GEMs Photobacterium sanctipauli A 394: Glycerolipid metabolism
Organism: Photobacterium sanctipauli A 394
3 reactions and 5 genes.
The model file names no subsystems; reactions are grouped by the subsystem or pathway that their identifiers have in BiGG, VMH, KEGG or MetaCyc, so a group may be only a fragment of its pathway.

reaction | equation | compartment | EC | gene rule | PMID
Alcohol dehydrogenase  glycerol  NADP | D-Glyceraldehyde + H+ + NADPH → Glycerol + NADP+ | cytosol | 1.1.1.72 | WP_036824141.1 or WP_036826587.1 | -
Dihydroxyacetone kinase | ATP + Dihydroxyacetone → ADP + Dihydroxyacetone phosphate + H+ | cytosol | 2.7.1.29 | WP_036831719.1 | -
D-Glyceraldehyde dehydrogenase | D-Glyceraldehyde + H2O + NAD+ → (R)-Glycerate + 2 H+ + NADH | cytosol | 1.2.1.3 | WP_036819234.1 or WP_036821284.1 | -